[NiFe] hydrogenase maturation in Pseudooceanicola nitratireducens

Class: Protein modification. Proteins placed by automatic annotation (unreviewed entries).

Member. Genes: SAMN05421762_2740 (A0A1I1N8M4)
  C-terminal L-cysteinyl-[HypE protein] + carbamoyl phosphate + ATP + H2O = C-terminal S-carboxamide-L-cysteinyl-[HypE protein] + AMP + phosphate + diphosphate + H(+) [RHEA:55636]
